Pathway: Phenylalanine, tyrosine and tryptophan biosynthesis - Corynebacterium hesseae
KEGG pathway ches00400
Organism: Corynebacterium hesseae (Prokaryotes > Bacteria > Actinomycetota > Corynebacterium)
Projected from a reference pathway through KEGG orthologs, so not all of it need apply to this organism.
Only part of this genome's gene assignments is listed here.
Class: Metabolism > Amino acid metabolism

[Reactions]
- 2-Dehydro-3-deoxy-D-arabino-heptonate 7-phosphate => 3-Dehydroquinate. 2-Dehydro-3-deoxy-D-arabino-heptonate 7-phosphate <=> 3-Dehydroquinate + Orthophosphate (R03083, EC 4.2.3.4). Catalysed by 3-dehydroquinate synthase: aroB (R3O64_07220).
- 3-Dehydroquinate <=> 3-Dehydroshikimate. 3-Dehydroquinate <=> 3-Dehydroshikimate + H2O (R03084, EC 4.2.1.10). Catalysed by 3-dehydroquinate dehydratase II: aroQ (R3O64_07215).
- Shikimate 3-phosphate <=> 5-O-(1-Carboxyvinyl)-3-phosphoshikimate. Phosphoenolpyruvate + Shikimate 3-phosphate <=> Orthophosphate + 5-O-(1-Carboxyvinyl)-3-phosphoshikimate (R03460, EC 2.5.1.19). Catalysed by 3-phosphoshikimate 1-carboxyvinyltransferase: aroA (R3O64_03465).
- 5-O-(1-Carboxyvinyl)-3-phosphoshikimate => Chorismate. 5-O-(1-Carboxyvinyl)-3-phosphoshikimate <=> Chorismate + Orthophosphate (R01714, EC 4.2.3.5). Catalysed by chorismate synthase: aroC (R3O64_07230).
- Anthranilate <=> N-(5-Phospho-D-ribosyl)anthranilate. N-(5-Phospho-D-ribosyl)anthranilate + Diphosphate <=> Anthranilate + 5-Phospho-alpha-D-ribose 1-diphosphate (R01073, EC 2.4.2.18). Catalysed by anthranilate phosphoribosyltransferase: trpD (R3O64_12685).
- Indoleglycerol phosphate <=> L-Tryptophan. L-Serine + Indoleglycerol phosphate <=> L-Tryptophan + D-Glyceraldehyde 3-phosphate + H2O (R02722, EC 4.2.1.20). Catalysed by tryptophan synthase alpha chain: trpA (R3O64_12700).
- Prephenate => Phenylpyruvate. Prephenate <=> Phenylpyruvate + H2O + CO2 (R01373, EC 4.2.1.51). Catalysed by prephenate dehydratase: pheA (R3O64_12070).
- L-Arogenate => L-Phenylalanine. L-Arogenate <=> L-Phenylalanine + H2O + CO2 (R00691, EC 4.2.1.51). Catalysed by prephenate dehydratase: pheA.
- Indoleglycerol phosphate <=> Indole. Indoleglycerol phosphate <=> Indole + D-Glyceraldehyde 3-phosphate (R02340, EC 4.2.1.20). Catalysed by tryptophan synthase alpha chain: trpA.
- Indole => L-Tryptophan. L-Serine + Indole <=> L-Tryptophan + H2O (R00674, EC 4.2.1.20). Catalysed by tryptophan synthase alpha chain: trpA.

[Modules complete in this genome]
- Tryptophan biosynthesis, chorismate => tryptophan (M00023)
